Organism: Colletotrichum sojae. Proteins placed by automatic annotation (unreviewed entries).

Member: molybdopterin synthase sulfurtransferase (EC 2.8.1.11); molybdopterin-synthase adenylyltransferase (EC 2.7.7.80). Genes: uba4 (CSOJ01_10281, A0A8H6J0K6)
  [molybdopterin-synthase sulfur-carrier protein]-C-terminal Gly-Gly-AMP + S-sulfanyl-L-cysteinyl-[cysteine desulfurase] + AH2 = [molybdopterin-synthase sulfur-carrier protein]-C-terminal-Gly-aminoethanethioate + L-cysteinyl-[cysteine desulfurase] + A + AMP + 2 H(+) [RHEA:48612]
  [molybdopterin-synthase sulfur-carrier protein]-C-terminal Gly-Gly + ATP + H(+) = [molybdopterin-synthase sulfur-carrier protein]-C-terminal Gly-Gly-AMP + diphosphate [RHEA:43616]
Other members. Genes: CSOJ01_15591 (A0A8H6IMT1), NCS6 (CSOJ01_13466, A0A8H6ISB9), CSOJ01_07558 (A0A8H6J8D3), URM1 (CSOJ01_01148, A0A8H6JVU0), CSOJ01_05419 (A0A8H6MXL3), CSOJ01_02775 (A0A8H6N1F7), CSOJ01_01147 (A0A8H6N537)

Pathway: 5-methoxycarbonylmethyl-2-thiouridine-tRNA biosynthesis (trna modification) in Colletotrichum sojae.
